Lipoprotein biosynthesis (N-acyl transfer) in Halomonas stenophila

Class: Protein modification. Proteins placed by automatic annotation (unreviewed entries).

Member: apolipoprotein N-acyltransferase (EC 2.3.1.269). Genes: lnt (FHR97_001265, A0A7W5ETK8)
  N-terminal S-1,2-diacyl-sn-glyceryl-L-cysteinyl-[lipoprotein] + a glycerophospholipid = N-acyl-S-1,2-diacyl-sn-glyceryl-L-cysteinyl-[lipoprotein] + a 2-acyl-sn-glycero-3-phospholipid + H(+) [RHEA:48228]
